Pathway: Pentose phosphate pathway - Spiroplasma chrysopicola
KEGG pathway scr00030
Organism: Spiroplasma chrysopicola (Prokaryotes > Bacteria > Mycoplasmatota > Spiroplasma)
Projected from a reference pathway through KEGG orthologs, so not all of it need apply to this organism.
Class: Metabolism > Carbohydrate metabolism

[Pentose phosphate pathway (Pentose phosphate cycle) (module M00004, partly present)]
1. beta-D-Glucose 6-phosphate => D-Glucono-1,5-lactone 6-phosphate. Reaction R02736 or R10907. No gene is listed for this step.
2. D-Glucono-1,5-lactone 6-phosphate => 6-Phospho-D-gluconate. Reaction R02035. No gene is listed for this step.
3. 6-Phospho-D-gluconate => D-Ribulose 5-phosphate. Reaction R01528 or R10221. No gene is listed for this step.
4. D-Ribulose 5-phosphate <=> D-Xylulose 5-phosphate (R01529, EC 5.1.3.1). Catalysed by ribulose-phosphate 3-epimerase: rpe (SCHRY_v1c07720).
5. From the product of step 3: D-Ribulose 5-phosphate <=> D-Ribose 5-phosphate. D-Ribose 5-phosphate <=> D-Ribulose 5-phosphate (R01056, EC 5.3.1.6). Catalysed by ribose 5-phosphate isomerase B: rpiB (SCHRY_v1c01180).
6. D-Ribose 5-phosphate + D-Xylulose 5-phosphate <=> Sedoheptulose 7-phosphate + D-Glyceraldehyde 3-phosphate. Sedoheptulose 7-phosphate + D-Glyceraldehyde 3-phosphate <=> D-Ribose 5-phosphate + D-Xylulose 5-phosphate (R01641, EC 2.2.1.1). Catalysed by transketolase: tkt (SCHRY_v1c05190).
7. Sedoheptulose 7-phosphate + D-Glyceraldehyde 3-phosphate <=> D-Erythrose 4-phosphate + D-Fructose 6-phosphate. Reaction R08575. No gene is listed for this step.
8. D-Erythrose 4-phosphate + D-Xylulose 5-phosphate <=> D-Fructose 6-phosphate + D-Glyceraldehyde 3-phosphate. D-Fructose 6-phosphate + D-Glyceraldehyde 3-phosphate <=> D-Erythrose 4-phosphate + D-Xylulose 5-phosphate (R01067, EC 2.2.1.1). Catalysed by transketolase: tkt.
9. D-Fructose 6-phosphate <=> alpha-D-Glucose 6-phosphate. alpha-D-Glucose 6-phosphate <=> D-Fructose 6-phosphate (R13199, EC 5.3.1.9). Catalysed by glucose-6-phosphate isomerase: pgi (SCHRY_v1c01790).
10. alpha-D-Glucose 6-phosphate <=> beta-D-Glucose 6-phosphate (R02739, EC 5.3.1.9). Catalysed by glucose-6-phosphate isomerase: pgi.

[Formaldehyde assimilation, ribulose monophosphate pathway (module M00345, partly present)]
1. D-Ribulose 5-phosphate + Formaldehyde <=> D-arabino-Hex-3-ulose 6-phosphate. Reaction R05338. No gene is listed for this step.
2. D-arabino-Hex-3-ulose 6-phosphate <=> D-Fructose 6-phosphate. Reaction R05339. No gene is listed for this step.
3. D-Fructose 6-phosphate => D-Fructose 1,6-bisphosphate. ATP + D-Fructose 6-phosphate <=> ADP + D-Fructose 1,6-bisphosphate (R00756, EC 2.7.1.11). Catalysed by 6-phosphofructokinase 1: pfkA (SCHRY_v1c06370).
4. D-Fructose 1,6-bisphosphate <=> D-Glyceraldehyde 3-phosphate. D-Fructose 1,6-bisphosphate <=> Glycerone phosphate + D-Glyceraldehyde 3-phosphate (R01068, EC 4.1.2.13). Catalysed by fructose-bisphosphate aldolase, class II: fbaA (SCHRY_v1c10020).

[Further reactions]
* D-Ribose 5-phosphate <=> 5-Phospho-alpha-D-ribose 1-diphosphate. ATP + D-Ribose 5-phosphate <=> AMP + 5-Phospho-alpha-D-ribose 1-diphosphate (R01049, EC 2.7.6.1). Catalysed by ribose-phosphate pyrophosphokinase: prs (SCHRY_v1c01200).
* D-Glyceraldehyde 3-phosphate => 3-Phospho-D-glycerate. D-Glyceraldehyde 3-phosphate + NADP+ + H2O <=> 3-Phospho-D-glycerate + NADPH + H+ (R01058, EC 1.2.1.9). Catalysed by glyceraldehyde-3-phosphate dehydrogenase (NADP+): gapN (SCHRY_v1c03580).
* D-Fructose 1,6-bisphosphate => D-Fructose 6-phosphate. D-Fructose 1,6-bisphosphate + H2O <=> D-Fructose 6-phosphate + Orthophosphate (R00762, EC 3.1.3.11). Catalysed by fructose-1,6-bisphosphatase II: glpX (SCHRY_v1c08380).
* alpha-D-Glucose 6-phosphate <=> beta-D-Fructose 6-phosphate (R02740, EC 5.3.1.9). Catalysed by glucose-6-phosphate isomerase: pgi.
* alpha-D-Ribose 1-phosphate <=> D-Ribose 5-phosphate (R01057, EC 5.4.2.2). Catalysed by phosphoglucomutase: manB (SCHRY_v1c02700).
* 2-Deoxy-D-ribose 5-phosphate <=> D-Glyceraldehyde 3-phosphate. 2-Deoxy-D-ribose 5-phosphate <=> D-Glyceraldehyde 3-phosphate + Acetaldehyde (R01066, EC 4.1.2.4). Catalysed by deoxyribose-phosphate aldolase: deoC (SCHRY_v1c07320).

[Modules complete in this genome]
* PRPP biosynthesis, ribose-5P => PRPP (M00005)
